Pathway: Thiamine metabolism - Candidatus Mycobacterium methanotrophicum
KEGG pathway mmeh00730
Organism: Candidatus Mycobacterium methanotrophicum (Prokaryotes > Bacteria > Actinomycetota > Mycobacterium)
Projected from a reference pathway through KEGG orthologs, so not all of it need apply to this organism.
Only part of this genome's gene assignments is listed here.
Class: Metabolism > Metabolism of cofactors and vitamins

Thiamine biosynthesis, prokaryotes, AIR (+ DXP/glycine) => TMP/TPP (module M00895, partly present)
Step 1: Sulfur-carrier protein => Adenylyl-[sulfur-carrier protein]. Reaction R07459.
Step 2: Adenylyl-[sulfur-carrier protein] => Thiocarboxy-[sulfur-carrier protein]. Reaction R07461.
Step 3: New starting compound: Glycine => Iminoglycine. Glycine + Oxygen <=> Iminoglycine + Hydrogen peroxide (R07463, EC 1.4.3.19). Catalysed by glycine oxidase: thiO (M5I08_05965).
Step 4: 1-Deoxy-D-xylulose 5-phosphate + Iminoglycine + Thiocarboxy-[sulfur-carrier protein] => 2-[(2R,5Z)-2-Carboxy-4-methylthiazol-5(2H)-ylidene]ethyl phosphate. Reaction R10247.
Step 5: 2-[(2R,5Z)-2-Carboxy-4-methylthiazol-5(2H)-ylidene]ethyl phosphate => 2-(2-Carboxy-4-methylthiazol-5-yl)ethyl phosphate. Reaction R09977.
Step 6: New starting compound: Aminoimidazole ribotide => 4-Amino-2-methyl-5-(phosphooxymethyl)pyrimidine. Aminoimidazole ribotide + S-Adenosyl-L-methionine <=> 4-Amino-2-methyl-5-(phosphooxymethyl)pyrimidine + 5'-Deoxyadenosine + L-Methionine + Formate + CO (R03472, EC 4.1.99.17). Catalysed by phosphomethylpyrimidine synthase: thiC (M5I08_06035).
Step 7: 4-Amino-2-methyl-5-(phosphooxymethyl)pyrimidine => 4-Amino-5-hydroxymethyl-2-methylpyrimidine diphosphate. ATP + 4-Amino-2-methyl-5-(phosphooxymethyl)pyrimidine <=> ADP + 4-Amino-5-hydroxymethyl-2-methylpyrimidine diphosphate (R04509, EC 2.7.4.7). Catalysed by hydroxymethylpyrimidine/phosphomethylpyrimidine kinase: thiD (M5I08_06030).
Step 8: 4-Amino-5-hydroxymethyl-2-methylpyrimidine diphosphate + 2-(2-Carboxy-4-methylthiazol-5-yl)ethyl phosphate => Thiamin monophosphate. 4-Amino-5-hydroxymethyl-2-methylpyrimidine diphosphate + 2-(2-Carboxy-4-methylthiazol-5-yl)ethyl phosphate <=> Thiamin monophosphate + Diphosphate + CO2 (R10712, EC 2.5.1.3). Catalysed by thiamine-phosphate pyrophosphorylase: thiE (M5I08_05960).
Step 9: Thiamin monophosphate => Thiamin diphosphate. ATP + Thiamin monophosphate <=> ADP + Thiamin diphosphate (R00617, EC 2.7.4.16). Catalysed by thiamine-monophosphate kinase: M5I08_05475.

Thiamine salvage pathway, HMP/HET => TMP (module M00899, partly present)
Step 1: 5-(2-Hydroxyethyl)-4-methylthiazole => 4-Methyl-5-(2-phosphooxyethyl)thiazole. Reaction R04448.
Step 2: New starting compound: 4-Amino-5-hydroxymethyl-2-methylpyrimidine => 4-Amino-2-methyl-5-(phosphooxymethyl)pyrimidine. ATP + 4-Amino-5-hydroxymethyl-2-methylpyrimidine <=> ADP + 4-Amino-2-methyl-5-(phosphooxymethyl)pyrimidine (R03471, EC 2.7.1.49). Catalysed by hydroxymethylpyrimidine/phosphomethylpyrimidine kinase: thiD.
Step 3: 4-Amino-2-methyl-5-(phosphooxymethyl)pyrimidine => 4-Amino-5-hydroxymethyl-2-methylpyrimidine diphosphate. Reaction R04509 (thiD), as in step 7 of module M00895.
Step 4: 4-Amino-5-hydroxymethyl-2-methylpyrimidine diphosphate + 4-Methyl-5-(2-phosphooxyethyl)thiazole => Thiamin monophosphate. 4-Amino-5-hydroxymethyl-2-methylpyrimidine diphosphate + 4-Methyl-5-(2-phosphooxyethyl)thiazole <=> Diphosphate + Thiamin monophosphate (R03223, EC 2.5.1.3). Catalysed by thiamine-phosphate pyrophosphorylase: thiE.

Further reactions
- Thiamin monophosphate => Thiamine. Thiamin monophosphate + H2O <=> Thiamine + Orthophosphate (R02135, EC 3.1.3.100). Catalysed by ribosome biogenesis GTPase / thiamine phosphate phosphatase: rsgA (M5I08_09200).
- Thiamin diphosphate => Thiamin monophosphate. Thiamin diphosphate + H2O <=> Thiamin monophosphate + Orthophosphate (R00615, EC 3.6.1.-). Catalysed by ribosome biogenesis GTPase / thiamine phosphate phosphatase: rsgA.
- D-Glyceraldehyde 3-phosphate + Pyruvate => 1-Deoxy-D-xylulose 5-phosphate. Pyruvate + D-Glyceraldehyde 3-phosphate <=> 1-Deoxy-D-xylulose 5-phosphate + CO2 (R05636, EC 2.2.1.7). Catalysed by 1-deoxy-D-xylulose-5-phosphate synthase: dxs (M5I08_18245).
